MapMan bin: Redox homeostasis > thiol-based redox regulation > thioredoxin activities > X-type thioredoxin
Species: Hordeum vulgare
Database: MapMan bin assignment (PLAZA 5.0)
Identifier: 10.4.3.4
Parent bin: Redox homeostasis > thiol-based redox regulation > thioredoxin activities

Genes assigned to this bin (1):
- Horvu_MOREX_2H01G746800
